Fatty acid beta-oxidation in Monochamus alternatus

Class: Lipid metabolism. Proteins placed by automatic annotation (unreviewed entries).

Other members. Genes: Mfe2 (A0A2U7NZ18)
